MapMan bin: Lipid metabolism > fatty acid biosynthesis > endoplasmic reticulum-localized fatty acid elongase (FAE) system > fatty acid elongation complex > condensing enzyme activities
Species: Tripterygium wilfordii
Database: MapMan bin assignment (PLAZA 5.0)
Identifier: 5.1.6.1.4
Parent bin: Lipid metabolism > fatty acid biosynthesis > endoplasmic reticulum-localized fatty acid elongase (FAE) system > fatty acid elongation complex
Child terms with annotated genes: Lipid metabolism > fatty acid biosynthesis > endoplasmic reticulum-localized fatty acid elongase (FAE) system > fatty acid elongation complex > condensing enzyme activities > 3-ketoacyl-CoA synthase (KCS) (25); Lipid metabolism > fatty acid biosynthesis > endoplasmic reticulum-localized fatty acid elongase (FAE) system > fatty acid elongation complex > condensing enzyme activities > condensing enzyme (ELO) (8)

Lipid metabolism > fatty acid biosynthesis > endoplasmic reticulum-localized fatty acid elongase (FAE) system > fatty acid elongation complex > condensing enzyme activities > 3-ketoacyl-CoA synthase (KCS) (25):
TWI23G0401, TWI14G0965, TWI31G1169, TWI53G1986, TWI09G0256, TWI34G0753, TWI79G1692, TWI15G0980, TWI73G0377, TWI34G2020, TWI31G0880, TWI59G1297, TWI32G0496, TWI73G0493, TWI79G0204, TWI75G0238, TWI75G1334, TWI34G0246, TWI31G0303, TWI56G0262, TWI79G0115, TWI14G0521, TWI32G0363, TWI31G1009, TWI53G1095

Lipid metabolism > fatty acid biosynthesis > endoplasmic reticulum-localized fatty acid elongase (FAE) system > fatty acid elongation complex > condensing enzyme activities > condensing enzyme (ELO) (8):
TWI56G1102 TWI14G0011 TWI59G0314 TWI09G0642 TWI12G1156 TWI14G1183 TWI53G0923 TWI23G1112
